A KEGG organism pathway
Organism: Actinomyces urogenitalis (Prokaryotes > Bacteria > Actinomycetota > Actinomyces)
The steps and any description are KEGG's general ones. This genome's genes are matched to them by orthology.
Only part of this genome's gene assignments is listed here.

Reactions
(3S)-3-Hydroxyadipyl-CoA => 3-Oxoadipyl-CoA. (3S)-3-Hydroxyadipyl-CoA + NAD+ <=> 3-Oxoadipyl-CoA + NADH + H+ (R06941, EC 1.1.1.157). Catalysed by 3-hydroxybutyryl-CoA dehydrogenase: R3I39_00695.
Phenylpyruvate <=> L-Phenylalanine. L-Phenylalanine + 2-Oxoglutarate <=> Phenylpyruvate + L-Glutamate (R00694, EC 2.6.1.1, 2.6.1.9). Catalysed by aspartate aminotransferase: R3I39_00440; histidinol-phosphate aminotransferase: hisC (R3I39_03045), R3I39_09680.

This pathway is Phenylalanine metabolism - Actinomyces urogenitalis.
KEGG pathway auo00360
Class: Metabolism > Amino acid metabolism
